One subsystem of Path2Models BMID000000140508, a genome-scale metabolic model of Methylobacterium extorquens (strain ATCC 14718 / DSM 1338 / AM1): 8 reactions and 5 genes.
The model assigns no subsystems; reactions are grouped by the KEGG pathway of their KEGG reaction, so a group may be only a fragment of its pathway. Arrows are two-way because the pipeline did not curate directions.

reaction | equation | compartment | EC | gene rule | PMID
R08092 | FADH2 + (2E)-5-methylhexa-2,4-dienoyl-CoA <-> 5-methylhex-4-enoyl-CoA + FAD | intracellular | 1.3.99.- | Mex_1p0922 or Mex_1p3456 | -
3-hydroxy-5-methylhex-4-enoyl-CoA hydro-lyase | H2O + (2E)-5-methylhexa-2,4-dienoyl-CoA <-> 3-hydroxy-5-methylhex-4-enoyl-CoA | intracellular | 4.2.1.-, 4.2.1.17 | Mex_1p3452 or Mex_1p4632 | -
3-hydroxy-5-methylhex-4-enoyl-CoA:NAD+ oxidoreductase | H(+) + NADH(2-) + 5-methyl-3-oxo-4-hexenoyl-CoA <-> 3-hydroxy-5-methylhex-4-enoyl-CoA + NAD(+) | intracellular | 1.1.1.35 | Mex_1p3452 | -
R08087 | H2O + (R)-(+)-citronellal + NAD(+) <-> H(+) + H(+) + NADH(2-) + citronellate | intracellular | 1.2.1.- | Mex_1p3872 | -
R08096 | H2O + (S)-(-)-citronellal + NAD(+) <-> H(+) + H(+) + NADH(2-) + citronellate | intracellular | 1.2.1.- | Mex_1p3872 | -
alcohol dehydrogenase [NAD(P)+] | (R)-(+)-citronellol + NAD(+) <-> H(+) + NADH(2-) + (R)-(+)-citronellal | intracellular | 1.1.1.- | Mex_1p3872 | -
R08084 | H(+) + (R)-(+)-citronellal + NADPH <-> NADP(+) + (R)-(+)-citronellol | intracellular | 1.1.1.183 | Mex_1p3872 | -
alcohol dehydrogenase [NAD(P)+] | H(+) + NADH(2-) + (S)-(-)-citronellal <-> NAD(+) + (S)-(-)-citronellol | intracellular | 1.1.1.- | Mex_1p3872 | -

Subsystem: Geraniol degradation